L-lysine biosynthesis via DAP pathway in Cryptococcus neoformans H99

Class: Amino-acid biosynthesis. Proteins placed by automatic annotation (unreviewed entries).

Sub-pathway: (S)-tetrahydrodipicolinate from L-aspartate
Step 2 of 4: aspartate-semialdehyde dehydrogenase (EC 1.2.1.11). Genes: CNAG_00256 (J9VIJ6)
  L-aspartate 4-semialdehyde + phosphate + NADP(+) = 4-phospho-L-aspartate + NADPH + H(+) [RHEA:24284]
